Beta oxidation of phytanic acid (peroxisomal) in Heterocephalus glaber
Subsystem of 10181 (GEMsforTrophicLevels), a genome-scale metabolic model of Heterocephalus glaber. It holds 21 reactions and 23 genes.

reaction | equation | compartment | EC | gene rule | PMID
HMR_3480 | AMP + phytanoyl-CoA + PPi <=> ATP + CoA + phytanic acid | cytosol | 6.2.1.24 | Slc27a2 | 11356164
HMR_3482 | AMP + phytanoyl-CoA + PPi <=> ATP + CoA + phytanic acid | peroxisome | 6.2.1.24 | Slc27a2 | 11356164, 10198260
HMR_3484 | AKG + O2 + phytanoyl-CoA => 2-hydroxyphytanoyl-CoA + CO2 + succinate | peroxisome | 1.14.11.18 | ENSHGLG00000000038 | 8954107, 16186124, 11555634
HMR_3486 | 2-hydroxyphytanoyl-CoA => 2(S)-pristanal + formyl-CoA | peroxisome | 4.1.-.- | Hacl1 or ENSHGLG00000020426 | 10468558, 9166898
HMR_3488 | 2(S)-pristanal + H2O + NAD+ => (2R,6S,10S)-pristanate + 2 H+ + NADH | peroxisome | 1.14.11.18 | ENSHGLG00000000038 | 9662422, 11356164
HMR_3489 | (2R,6S,10S)-pristanate + ATP + CoA <=> (2S)-pristanoyl-CoA + AMP + PPi | peroxisome | 6.2.1.3 | Acsbg1 or Acsl4 or Acsl1 or ENSHGLG00000010820 or Meikin or Slc27a2 or Acsl3 or Acsl6 | 11356164
Alpha-Methylacyl Coenzyme A Racemase | (2R)-pristanoyl-CoA <=> (2S)-pristanoyl-CoA | peroxisome | 5.1.99.4 | Amacr | 11060344, 11060359, 7649182
HMR_3498 | (2S)-pristanoyl-CoA + O2 => H2O2 + trans-2,3-dehydropristanoyl-CoA | peroxisome | 1.3.3.6 | Acox1 or ENSHGLG00000014645 | 11356164, 9271077, 8387517, 8943006, 15599942
HMR_3501 | H2O + trans-2,3-dehydropristanoyl-CoA => 3-hydroxypristanoyl-CoA | peroxisome | 4.2.1.17 | Eci2 and Hadha and Ehhadh and Eci1 | 11060359, 16385454, 8902629, 9089413
HMR_3503 | 3-hydroxypristanoyl-CoA + NAD+ => 3-ketopristanoyl-CoA + H+ + NADH | peroxisome | 1.1.1.35, 1.1.1.211 | (Acaa1 or LOC101714191) and (ENSHGLG00000002951 or Hsd17b4) and Ehhadh | 11060359, 16385454, 8902629, 9089413
4, 8, 12-Trimethyltridecanoyl Coenzyme A:Propanoyl Coenzyme A C2-4, 8, 12-Trimethyltridecanoyltransferase | 3-ketopristanoyl-CoA + CoA => 4,8,12-trimethyltridecanoyl-CoA + propanoyl-CoA | peroxisome | 2.3.1.154 | (Acaa1 or LOC101714191) and Myo5b | 10706581, 16685654
HMR_3506 | 4,8,12-trimethyltridecanoyl-CoA + O2 => (4R,8R,12R)-trimethyl-(2E)-tridecenoyl-CoA + H2O2 | peroxisome | 1.3.3.6 | Acox1 or ENSHGLG00000014645 | 11356164, 9271077, 9469587
HMR_3508 | (4R,8R,12R)-trimethyl-(2E)-tridecenoyl-CoA + H2O => 3(R)-hydroxy-(4R,8R,12R)-trimethyl-tridecanoyl-CoA | peroxisome | 4.2.1.17 | Eci2 and Hadha and Ehhadh and Eci1 | 11060359
HMR_3509 | 3(R)-hydroxy-(4R,8R,12R)-trimethyl-tridecanoyl-CoA + NAD+ => 3-oxo-(4R,8R,12R)-trimethyl-tridecanoyl-CoA + H+ + NADH | peroxisome | 1.1.1.35, 1.1.1.211 | (Acaa1 or LOC101714191) and (ENSHGLG00000002951 or Hsd17b4) and Ehhadh | 11060359
HMR_3510 | 3-oxo-(4R,8R,12R)-trimethyl-tridecanoyl-CoA + CoA => (2R,6R,10R)-trimethyl-hendecanoyl-CoA + acetyl-CoA | peroxisome | 2.3.1.16 | (Acaa1 or LOC101714191) and Myo5b | 11060359
HMR_3511 | (2R,6R,10R)-trimethyl-hendecanoyl-CoA => (2S,6R,10R)-trimethyl-hendecanoyl-CoA | peroxisome | 5.1.99.4 | Amacr | 11060359
HMR_3512 | (2S,6R,10R)-trimethyl-hendecanoyl-CoA + O2 => (2S,6R,10R)-trimethyl-(2E)-hendecenoyl-CoA + H2O2 | peroxisome | 1.3.3.6 | Acox1 or ENSHGLG00000014645 | 11356164, 9271077
HMR_3513 | (2S,6R,10R)-trimethyl-(2E)-hendecenoyl-CoA + H2O => 3(R)-hydroxy-(2S,6R,10)-trimethyl-hendecanoyl-CoA | peroxisome | 4.2.1.17 | Eci2 and Hadha and Ehhadh and Eci1 | 11060359
HMR_3514 | 3(R)-hydroxy-(2S,6R,10)-trimethyl-hendecanoyl-CoA + NAD+ => 3-oxo-(2S,6R,10R)-trimethyl-hendecanoyl-CoA + H+ + NADH | peroxisome | 1.1.1.35, 1.1.1.211 | (Acaa1 or LOC101714191) and (ENSHGLG00000002951 or Hsd17b4) and Ehhadh | 11060359
HMR_3515 | 3-oxo-(2S,6R,10R)-trimethyl-hendecanoyl-CoA + CoA => 4(R),8-dimethyl-nonanoyl-CoA + propanoyl-CoA | peroxisome | 2.3.1.154 | (Acaa1 or LOC101714191) and Myo5b | 11060359
HMR_3493 | (2R)-pristanoyl-CoA + AMP + PPi <=> ATP + CoA + pristanic acid | peroxisome | 6.2.1.- | Slc27a2 | 11356164, 10198260